# Cationic antimicrobial peptide (CAMP) resistance - Pediococcus pentosaceus ATCC 25745
KEGG pathway ppe01503
Organism: Pediococcus pentosaceus ATCC 25745 (Prokaryotes > Bacteria > Bacilli > Pediococcus)
Projected from a reference pathway through KEGG orthologs, so not all of it need apply to this organism.
Class: Human Diseases > Drug resistance: antimicrobial

Cationic antimicrobial peptides (CAMPs) play an important role in host defense against microbial infection and are key components of the innate immune response. These are found among all classes of life ranging from prokaryotes to humans. In addition to the natural peptides, thousands of synthetic variants have been produced. CAMPs weaken the integrity of the bacterial inner and outer membranes and subsequently kill bacterial cells. On the other hand, bacteria have developed a number of mechanisms against CAMPs. These resistance mechanisms include decreased affinity to CAMPs by substitution of anionic cell surface constituents with cationic molecules; biosynthesis and crosslinking of cell envelope components; external trapping mechanisms that bind or neutralize the CAMPs by direct secretion of proteins, or the release of CAMPs binding molecules from the host cell surface; membrane efflux pumps; and production of peptidases.

Interactions and regulation (reference wiring, genes placed by orthology):
- PEPE_1587 [dltD] binds PEPE_1589 [dltB].
- PEPE_1588 [dltC] binds D-Alanine.

Genes:
- PEPE_1117: N-acetylmuramoyl-L-alanine amidase [K01448; EC 3.5.1.28]
- PEPE_1792: Trypsin-like serine protease with PDZ domain [K04771; EC 3.4.21.107]
- PEPE_1590: D-alanine-activating enzyme [K03367; EC 6.1.1.13]
- PEPE_1589: D-alanyl transfer protein [K03739]
- PEPE_1588: D-alanyl carrier protein [K14188; EC 6.1.1.13]
- PEPE_1587: D-alanyl transfer protein [K03740]
